Organism: Francisella opportunistica. Proteins placed by automatic annotation (unreviewed entries).

Member: enoyl-[acyl-carrier-protein] reductase (NADH) (EC 1.3.1.9). Genes: CGC43_03020 (A0A345JQM6)
  a 2,3-saturated acyl-[ACP] + NAD(+) = a (2E)-enoyl-[ACP] + NADH + H(+) [RHEA:10240]
Member: beta-ketoacyl-[acyl-carrier-protein] synthase III (EC 2.3.1.180). Genes: fabH (CGC43_02305, A0A345JQ97)
  malonyl-[ACP] + acetyl-CoA + H(+) = 3-oxobutanoyl-[ACP] + CO2 + CoA [RHEA:12080]
Member: 3-oxoacyl-[acyl-carrier-protein] reductase (EC 1.1.1.100). Genes: fabG (CGC43_02295, A0A345JQ95)
  a (3R)-hydroxyacyl-[ACP] + NADP(+) = a 3-oxoacyl-[ACP] + NADPH + H(+) [RHEA:17397]
Member: beta-ketoacyl-[acyl-carrier-protein] synthase I (EC 2.3.1.41); beta-ketoacyl-[acyl-carrier-protein] synthase II (EC 2.3.1.179). Genes: fabF (CGC43_02285, A0A345JQ93)
  a fatty acyl-[ACP] + malonyl-[ACP] + H(+) = a 3-oxoacyl-[ACP] + holo-[ACP] + CO2 [RHEA:22836]
  (9Z)-hexadecenoyl-[ACP] + malonyl-[ACP] + H(+) = 3-oxo-(11Z)-octadecenoyl-[ACP] + holo-[ACP] + CO2 [RHEA:55040]
Other members. Genes: acpP (CGC43_02290, A0A345JQ94), CGC43_06200 (A0A345JSA5)

Pathway: fatty acid biosynthesis (lipid metabolism) in Francisella opportunistica.
